RNA biosynthesis > RNA polymerase II-dependent transcription > transcription elongation > PAF1C transcription initiation and elongation complex > component ELF7/PAF1
Tripterygium wilfordii, MapMan bin assignment (PLAZA 5.0)

Identifier: 15.3.5.1.1
Parent bin: RNA biosynthesis > RNA polymerase II-dependent transcription > transcription elongation > PAF1C transcription initiation and elongation complex

Genes assigned to this bin (2):
- TWI75G0851
- TWI12G0488
